Methane metabolism in Azospirillum sp. (strain B510)
Subsystem of Path2Models BMID000000141820, a genome-scale metabolic model of Azospirillum sp. (strain B510). It holds 32 reactions and 112 genes.
The model assigns no subsystems; reactions are grouped by the KEGG pathway of their KEGG reaction, so a group may be only a fragment of its pathway. Arrows are two-way because the pipeline did not curate directions.

- D-fructofuranose 1,6-bisphosphate(4-) ⇌ D-glyceraldehyde 3-phosphate + glycerone phosphate in the intracellular. D-fructose-1,6-bisphosphate D-glyceraldehyde-3-phosphate-lyase (glycerone-phosphate-forming) (EC 4.1.2.13), encoded by AZL_009650 or MetaCyc_GBYD_982_MONOMER. KEGG R01068, R01070.
- H(+) + D-fructofuranose 1,6-bisphosphate(4-) + ADP ⇌ ATP + beta-D-fructofuranose 6-phosphate(2-) in the intracellular. ATP:D-fructose-6-phosphate 1-phosphotransferase (EC 2.7.1.11), encoded by AZL_017430 or AZL_010940 or MetaCyc_GBYD_1769_MONOMER. KEGG R00756, R04779.
- H2O + D-fructofuranose 1,6-bisphosphate(4-) ⇌ beta-D-fructofuranose 6-phosphate(2-) + phosphate in the intracellular. D-Fructose-1,6-bisphosphate 1-phosphohydrolase (EC 3.1.3.11), encoded by AZL_010940 or AZL_017430 or MetaCyc_GBYD_1113_MONOMER. KEGG R00762, R04780.
- 2-oxoglutarate + O-phospho-L-serine ⇌ 3-phospho-hydroxypyruvate + L-glutamate in the intracellular. 3-Phosphoserine:2-oxoglutarate aminotransferase (EC 2.6.1.52), encoded by AZL_c00880 or MetaCyc_GBYD_4831_MONOMER. KEGG R04173.
- H(+) + NADH(2-) + 3-phospho-hydroxypyruvate ⇌ 3-phospho-D-glycerate + NAD(+) in the intracellular. 3-Phospho-D-glycerate:NAD+ 2-oxidoreductase (EC 1.1.1.95), encoded by AZL_010500 or AZL_a09310 or AZL_b00610 or MetaCyc_GBYD_5479_MONOMER or MetaCyc_GBYD_3901_MONOMER or MetaCyc_GBYD_503_MONOMER or MetaCyc_GBYD_1068_MONOMER. KEGG R01513.
- 3-phospho-D-glycerate ⇌ 2-phospho-D-glycerate in the intracellular. 2-Phospho-D-glycerate 2,3-phosphomutase (EC 5.4.2.1, 5.4.2.4), encoded by AZL_023340 or AZL_a06650 or AZL_b02250 or AZL_b04620 or AZL_d04970 or MetaCyc_GBYD_4333_MONOMER or MetaCyc_GBYD_4336_MONOMER or MetaCyc_GBYD_4570_MONOMER or MetaCyc_GBYD_2449_MONOMER or MetaCyc_GBYD_5785_MONOMER or MetaCyc_GBYD_3626_MONOMER or MetaCyc_GBYD_2376_MONOMER. KEGG R01518.
- H2O + phosphoenolpyruvate ⇌ 2-phospho-D-glycerate in the intracellular. 2-phospho-D-glycerate hydro-lyase (phosphoenolpyruvate-forming) (EC 4.2.1.11), encoded by AZL_a02700 or AZL_b03090 or MetaCyc_GBYD_4417_MONOMER or MetaCyc_GBYD_3221_MONOMER. KEGG R00658.
- H(+) + 2-phospho-D-glycerate + ADP ⇌ D-glycerate + ATP in the intracellular. ATP:(R)-glycerate 2-phosphotransferase (EC 2.7.1.165, 2.7.1.31), encoded by MetaCyc_GBYD_3810_MONOMER. KEGG R08572.
- H(+) + NADH(2-) + 3-hydroxypyruvate ⇌ D-glycerate + NAD(+) in the intracellular. D-Glycerate:NAD+ 2-oxidoreductase (EC 1.1.1.26, 1.1.1.29, 1.1.1.79, 1.1.1.81), encoded by AZL_026040 or AZL_c03180 or AZL_002190. KEGG R01388.
- H(+) + NADH(2-) + oxaloacetate ⇌ NAD(+) + (S)-malate in the intracellular. (S)-malate:NAD+ oxidoreductase (EC 1.1.1.299, 1.1.1.37, 1.1.1.38), encoded by AZL_025750 or MetaCyc_GBYD_3027_MONOMER or MetaCyc_GBYD_3579_MONOMER or MetaCyc_GBYD_2621_MONOMER. KEGG R00342.
- formate + NAD(+) ⇌ NADH(2-) + CO(2) in the intracellular. Formate:NAD+ oxidoreductase (EC 1.2.1.2), encoded by AZL_007310 or AZL_007320 or AZL_007330 or AZL_a00150 or AZL_a00160 or AZL_a00170 or AZL_a00190 or AZL_b04450 or AZL_d04270 or MetaCyc_GBYD_4544_MONOMER or MetaCyc_GBYD_2969_MONOMER or MetaCyc_GBYD_747_MONOMER or MetaCyc_GBYD_5712_MONOMER or MetaCyc_GBYD_4553_MONOMER or MetaCyc_GBYD_4576_MONOMER or MetaCyc_GBYD_2966_MONOMER or MetaCyc_GBYD_2967_MONOMER or MetaCyc_GBYD_746_MONOMER or MetaCyc_GBYD_748_MONOMER. KEGG R00519.
- H(+) + oxaloacetate + phosphate ⇌ CO(2) + H2O + phosphoenolpyruvate in the intracellular. phosphate:oxaloacetate carboxy-lyase (adding phosphate;phosphoenolpyruvate-forming) (EC 4.1.1.31), encoded by AZL_e02270 or AZL_000620. KEGG R00345.
- CO(2) + reduced ferredoxin ⇌ oxidized ferredoxin + H2O + carbon monoxide(1+) in the intracellular. carbon-monoxide,water:ferredoxin oxidoreductase (EC 1.2.7.4), encoded by AZL_c02250 or AZL_c02270. KEGG R07157.
- H(+) + acetyl-CoA(4-) + 5,6,7,8-tetrahydromethanopterin(3-) ⇌ CoA + 5-methyl-5,6,7,8-tetrahydromethanopterin + carbon monoxide(1+) in the intracellular. carbon monoxide dehydrogenase/acetyl-CoA synthase (CODH/ACS) (EC 1.2.7.4, 1.2.99.2, 2.1.1.245, 2.3.1.-, 2.3.1.169), encoded by AZL_c02250 or AZL_c02270. KEGG R09096.
- H(+) + CO(2) + reduced ferredoxin + acetyl-CoA(4-) ⇌ CoA + oxidized ferredoxin + pyruvate in the intracellular. pyruvate:ferredoxin 2-oxidoreductase (CoA-acetylating) (EC 1.2.7.-, 1.2.7.1), encoded by AZL_009060 or AZL_009070 or AZL_009080 or AZL_015170 or AZL_015190 or AZL_015200 or AZL_015210 or AZL_025020 or AZL_a07580 or AZL_b00670 or AZL_b01470 or AZL_b01480 or AZL_c04440 or AZL_c04520 or MetaCyc_GBYD_5257_MONOMER. KEGG R01196.
- H2O + pyruvate + ATP ⇌ 2 H(+) + AMP + phosphoenolpyruvate + phosphate in the intracellular. ATP:pyruvate,water phosphotransferase (EC 2.7.9.2), encoded by AZL_a03300 or AZL_a09040 or AZL_d05100. KEGG R00199.
- formate + NADP(+) ⇌ CO(2) + NADPH in the intracellular. formate:NADP+ oxidoreductase (EC 1.2.1.2, 1.2.1.43), encoded by AZL_007310 or AZL_007320 or AZL_007330 or AZL_a00150 or AZL_a00160 or AZL_a00170 or AZL_a00190 or AZL_b04450 or AZL_d04270 or MetaCyc_GBYD_2969_MONOMER or MetaCyc_GBYD_747_MONOMER. KEGG R00134.
- H(+) + NADH(2-) + S-formylglutathionate(1-) ⇌ S-(hydroxymethyl)glutathione(1-) + NAD(+) in the intracellular. S-(hydroxymethyl)glutathione dehydrogenase (EC 1.-.-.-, 1.1.1.284), encoded by AZL_c02590. KEGG R06983.
- formaldehyde + glutathione ⇌ S-(hydroxymethyl)glutathione(1-) in the intracellular. S-(hydroxymethyl)glutathione synthase (EC 4.4.1.22), no gene assigned. KEGG R06982.
- H(+) + NADH(2-) + dioxygen + methane ⇌ methanol + H2O + NAD(+) in the intracellular. Methane,NADH:oxygen oxidoreductase (hydroxylating) (EC 1.14.13.25), encoded by AZL_c02870 or AZL_c02890. KEGG R01142.
- H(+) + NADH(2-) + formaldehyde ⇌ methanol + NAD(+) in the intracellular. methanol:NAD+ oxidoreductase (EC 1.1.1.244), encoded by AZL_c00160. KEGG R00605.
- hydrogen peroxide + formaldehyde ⇌ methanol + dioxygen in the intracellular. Methanol:oxygen oxidereductase (EC 1.1.3.13), encoded by AZL_c00160. KEGG R00608.
- 2 H(+) + 2 ferrocytochrome c + formaldehyde ⇌ methanol + 2 ferricytochrome c in the intracellular. methanol:ferricytochrome-c oxidoreductase (EC 1.1.2.7), encoded by AZL_c00160. KEGG R01146.
- dioxygen + a quinol + methane ⇌ methanol + H2O + a quinone in the intracellular. methane,quinol:oxygen oxidoreductase (EC 1.14.18.3), encoded by MetaCyc_GBYD_5030_MONOMER. KEGG R09518.
- H2O + O-phospho-L-serine ⇌ L-serine + phosphate in the intracellular. O-phospho-L-serine phosphohydrolase (EC 3.1.3.2, 3.1.3.26, 3.1.3.3, 3.1.3.8), encoded by AZL_003130 or AZL_021770 or MetaCyc_GBYD_318_MONOMER or MetaCyc_GBYD_2213_MONOMER. KEGG R00582.
- (6R)-5,10-methylenetetrahydrofolate + H2O + glycine ⇌ L-serine + (6S)-5,6,7,8-tetrahydrofolate in the intracellular. 5,10-Methylenetetrahydrofolate:glycine hydroxymethyltransferase (EC 2.1.2.1), encoded by AZL_010090 or AZL_a05960 or AZL_c01670 or AZL_015880 or MetaCyc_GBYD_4910_MONOMER or MetaCyc_GBYD_3557_MONOMER or MetaCyc_GBYD_1026_MONOMER. KEGG R00945.
- H2O + glycine + 5,10-methylenetetrahydromethanopterin(3-) ⇌ L-serine + 5,6,7,8-tetrahydromethanopterin(3-) in the intracellular. 5,10-methylenetetrahydromethanopterin:glycine hydroxymethyltransferase (EC 2.1.2.-, 2.1.2.1), encoded by AZL_010090 or AZL_a05960 or AZL_c01670. KEGG R09099.
- L-serine + glyoxylate ⇌ glycine + 3-hydroxypyruvate in the intracellular. L-Serine:glyoxylate aminotransferase (EC 2.6.1.45), encoded by AZL_010090 or AZL_a05960 or AZL_c01670. KEGG R00588.
- CoA + acetyl phosphate(2-) ⇌ acetyl-CoA(4-) + phosphate in the intracellular. acetyl-CoA:phosphate acetyltransferase (EC 2.3.1.8), encoded by AZL_006980 or MetaCyc_GBYD_4512_MONOMER or MetaCyc_GBYD_4416_MONOMER or MetaCyc_GBYD_713_MONOMER. KEGG R00230.
- diphosphate(3-) + AMP + acetyl-CoA(4-) ⇌ CoA + acetate + ATP in the intracellular. Acetate:CoA ligase (AMP-forming) (EC 6.2.1.1), encoded by AZL_024380 or AZL_a05720 or MetaCyc_GBYD_3200_MONOMER or MetaCyc_GBYD_3318_MONOMER or MetaCyc_GBYD_3533_MONOMER or MetaCyc_GBYD_2480_MONOMER. KEGG R00235.
- acetyl phosphate(2-) + ADP ⇌ acetate + ATP in the intracellular. ATP:acetate phosphotransferase (EC 2.7.2.1, 2.7.2.15), encoded by AZL_006990 or AZL_b03070 or MetaCyc_GBYD_4415_MONOMER or MetaCyc_GBYD_714_MONOMER. KEGG R00315.
- H2O + S-formylglutathionate(1-) ⇌ H(+) + formate + glutathione in the intracellular. S-Formylglutathione hydrolase (EC 3.1.2.12), encoded by AZL_c02580 or MetaCyc_GBYD_5001_MONOMER. KEGG R00527.